Organism: Chinchilla lanigera
Source: Rat Genome Database Pathway Ontology annotations
Evidence codes: ISO sequence orthology

Genes annotated directly: ISO from SMPDB (17):
- Pdia4 (protein disulfide isomerase family A member 4)
- Ptgs1 (prostaglandin-endoperoxide synthase 1)
- Ppib (peptidylprolyl isomerase B)
- Dnajb11 (DnaJ heat shock protein family (Hsp40) member B11)
- Sdf2l1 (stromal cell derived factor 2 like 1)
- Top2a (DNA topoisomerase II alpha)
- Abcb1 (ATP binding cassette subfamily B member 1)
- Pdia6 (protein disulfide isomerase family A member 6)
- Top2b (DNA topoisomerase II beta)
- Ptgs2 (prostaglandin-endoperoxide synthase 2)
- Hsp90b1 (heat shock protein 90 beta family member 1)
- Erp29 (endoplasmic reticulum protein 29)
- Hspa5 (heat shock protein family A (Hsp70) member 5)
- Pdia2 (protein disulfide isomerase family A member 2)
- Mpo (myeloperoxidase)
- Hyou1 (hypoxia up-regulated 1)
- Abcc3 (ATP binding cassette subfamily C member 3)

Pathway: etoposide pharmacokinetics pathway
The pathway of processing - absorption, distribution, metabolism or elimination - of etoposide. Genetic variations can result in changes in the availability of the drug.
Identifier: PW:0002345
Parent terms: is a etoposide drug pathway
